Organism: Avicennia marina
Source: MapMan bin assignment (PLAZA 5.0)

Genes assigned to this bin (2):
- MSTRG.22193
- MSTRG.24409

MapMan bin: Phytohormone action > signalling peptides > NCRP (non-cysteine-rich-peptide) category > PIP/PIPL-peptide activity > PIP/PIPL peptide receptor (RLK7)
Identifier: 11.10.1.1.2
Parent bin: Phytohormone action > signalling peptides > NCRP (non-cysteine-rich-peptide) category > PIP/PIPL-peptide activity
